Organism: Trochodendron aralioides
Source: MapMan bin assignment (PLAZA 5.0)

Genes assigned to this bin (12):
TAR624G0770, TAR625G1183, TAR624G0872, TAR376G1156, TAR376G0584, TAR376G0451, TAR374G0985, TAR628G0228, TAR627G0439, TAR626G0600, TAR376G1160, TAR376G0088

MapMan bin: Phytohormone action > signalling peptides > NCRP (non-cysteine-rich-peptide) category > PIP/PIPL-peptide activity > PIP/PIPL-precursor polypeptide
Identifier: 11.10.1.1.1
Parent bin: Phytohormone action > signalling peptides > NCRP (non-cysteine-rich-peptide) category > PIP/PIPL-peptide activity
